L-homocysteine biosynthesis in Sphingobium indicum BiD32

Class: Amino-acid biosynthesis. Proteins placed by automatic annotation (unreviewed entries).

Sub-pathway: L-homocysteine from S-adenosyl-L-homocysteine
Step 1 of 1: adenosylhomocysteinase (EC 3.13.2.1). Genes: ahcY (EBBID32_40420, N1MWN4)
  S-adenosyl-L-homocysteine + H2O = L-homocysteine + adenosine [RHEA:21708]
